Riboflavin biosynthesis in Micromonospora pallida

Class: Cofactor biosynthesis. Proteins placed by automatic annotation (unreviewed entries).

Sub-pathway: 2-hydroxy-3-oxobutyl phosphate from D-ribulose 5-phosphate
Step 1 of 1: 3,4-dihydroxy-2-butanone-4-phosphate synthase (EC 4.1.99.12); GTP cyclohydrolase II (EC 3.5.4.25). Genes: ribBA (GA0074692_2921, A0A1C6SLL3)
  D-ribulose 5-phosphate = (2S)-2-hydroxy-3-oxobutyl phosphate + formate + H(+) [RHEA:18457]
  GTP + 4 H2O = 2,5-diamino-6-hydroxy-4-(5-phosphoribosylamino)-pyrimidine + formate + 2 phosphate + 3 H(+) [RHEA:23704]

Sub-pathway: 5-amino-6-(D-ribitylamino)uracil from GTP
Step 2 of 4: diaminohydroxyphosphoribosylaminopyrimidine deaminase (EC 3.5.4.26); 5-amino-6-(5-phosphoribosylamino)uracil reductase (EC 1.1.1.193). Genes: GA0074692_2924 (A0A1C6SLK0)
  2,5-diamino-6-hydroxy-4-(5-phosphoribosylamino)-pyrimidine + H2O + H(+) = 5-amino-6-(5-phospho-D-ribosylamino)uracil + NH4(+) [RHEA:21868]
  5-amino-6-(5-phospho-D-ribitylamino)uracil + NADP(+) = 5-amino-6-(5-phospho-D-ribosylamino)uracil + NADPH + H(+) [RHEA:17845]

Sub-pathway: riboflavin from 2-hydroxy-3-oxobutyl phosphate and 5-amino-6-(D-ribitylamino)uracil
Step 1 of 2: 6,7-dimethyl-8-ribityllumazine synthase (EC 2.5.1.78). Genes: ribH (GA0074692_2920, A0A1C6SLI4)
  (2S)-2-hydroxy-3-oxobutyl phosphate + 5-amino-6-(D-ribitylamino)uracil = 6,7-dimethyl-8-(1-D-ribityl)lumazine + phosphate + 2 H2O + H(+) [RHEA:26152]

Not placed at a step:
Other members. Genes: GA0074692_2482 (A0A1C6SFH1)
